Propanoyl-CoA degradation in Pomatorhinus ruficollis

Class: Metabolic intermediate metabolism. Proteins placed by automatic annotation (unreviewed entries).

Sub-pathway: succinyl-CoA from propanoyl-CoA
Step 1 of 3: propionyl-CoA carboxylase (EC 6.4.1.3). Genes: Pcca (PORRUF_R09097, A0A7L4IX72)
  propanoyl-CoA + hydrogencarbonate + ATP = (S)-methylmalonyl-CoA + ADP + phosphate + H(+) [RHEA:23720]
  butanoyl-CoA + hydrogencarbonate + ATP = (2S)-ethylmalonyl-CoA + ADP + phosphate + H(+) [RHEA:59520]
